CDP-diacylglycerol biosynthesis in Tenuibacillus multivorans

Class: Phospholipid metabolism. Proteins placed by automatic annotation (unreviewed entries).

Sub-pathway: CDP-diacylglycerol from sn-glycerol 3-phosphate
Step 3 of 3: phosphatidate cytidylyltransferase (EC 2.7.7.41). Genes: SAMN05216498_1137 (A0A1G9XWB0)
  a 1,2-diacyl-sn-glycero-3-phosphate + CTP + H(+) = a CDP-1,2-diacyl-sn-glycerol + diphosphate [RHEA:16229]
